Pathway: Retinol metabolism - Camponotus floridanus (Florida carpenter ant)
KEGG pathway cfo00830
Organism: Camponotus floridanus (Florida carpenter ant) (Eukaryotes > Animals > Insects > Hymenoptera)
Genes are placed on KEGG's reference pathway by orthology. The organism may not use every step.
Class: Metabolism > Metabolism of cofactors and vitamins

Reactions:
Retinoate => all-trans-Retinoyl-beta-glucuronide. Retinoate + UDP-glucuronate <=> all-trans-Retinoyl-beta-glucuronide + UDP (R02902, EC 2.4.1.17). Catalysed by glucuronosyltransferase: 105247907, 105251290, 105252867, 105252869, 105252870, 105256170, 105257337, 105257649, 105258008, 105258351, 105258380, 105258431, 105259400, 112637369, 112637370, 112638090, 112638484, 112639231, 112639232.
11-cis-Retinol => 11-cis-Retinyl palmitate. Palmitoyl-CoA + 11-cis-Retinol <=> CoA + 11-cis-Retinyl palmitate (R08381, EC 2.3.1.76). Catalysed by diacylglycerol O-acyltransferase 1: mdy (105253928).
9-cis-Retinol <=> 9-cis-Retinal. 9-cis-Retinol + NADP+ <=> 9-cis-Retinal + NADPH + H+ (R08383, EC 1.1.1.-). Catalysed by dehydrogenase/reductase SDR family member 4: 105249294, 105249295, 112637050; retinol dehydrogenase 12: 105251191, 105253341, 105253342, 105253344, 105253345, 105255489, 105255507, 105255508, 105255509.
Retinol <=> Retinal. Retinol + NAD+ <=> Retinal + NADH + H+ (R02124, EC 1.1.1.1, 1.1.1.105). Catalysed by S-(hydroxymethyl)glutathione dehydrogenase / alcohol dehydrogenase: Fdh (105255139); all-trans-retinol dehydrogenase (NAD+): firl (105248667), 105251487, 105251488, 105251489, 105253640, 105256276, 105259009, 105259010, 112639353, 112639883.
Retinol => Retinyl ester. Acyl-CoA + Retinol <=> CoA + Retinyl ester (R02366, EC 2.3.1.76). Catalysed by diacylglycerol O-acyltransferase 1: mdy.
Retinol <=> Retinyl palmitate. Palmitoyl-CoA + Retinol <=> CoA + Retinyl palmitate (R02367, EC 2.3.1.76). Catalysed by diacylglycerol O-acyltransferase 1: mdy.
Retinol <=> Retinal. Retinol + NADP+ <=> Retinal + NADPH + H+ (R08379, EC 1.1.1.300). Catalysed by dehydrogenase/reductase SDR family member 4: 105249294, 105249295, 112637050; retinol dehydrogenase 12: 105251191, 105253341, 105253342, 105253344, 105253345, 105255489, 105255507, 105255508, 105255509.
